MapMan bin: Solute transport > carrier-mediated transport > IT superfamily > putative silicon efflux transporter (LSI2)
Species: Populus trichocarpa
Database: MapMan bin assignment (PLAZA 5.0)
Identifier: 24.2.7.2
Parent bin: Solute transport > carrier-mediated transport > IT superfamily

Genes assigned to this bin (5):
- Potri.017G141800
- LOC7474059 (silicon efflux transporter LSI2)
- LOC18106525 (silicon efflux transporter LSI2)
- LOC18103943 (silicon efflux transporter LSI2)
- LOC18106524 (silicon efflux transporter LSI3)
